Protein lipoylation via exogenous pathway in Weizmannia acidilactici

Class: Protein modification. Proteins placed by automatic annotation (unreviewed entries).

Sub-pathway: protein N(6)-(lipoyl)lysine from lipoate
Step 1 of 2: lipoate--protein ligase (EC 6.3.1.20). Genes: lplJ (BpJC7_21530, A0A5J4JJT6)
  L-lysyl-[lipoyl-carrier protein] + (R)-lipoate + ATP = N(6)-[(R)-lipoyl]-L-lysyl-[lipoyl-carrier protein] + AMP + diphosphate + H(+) [RHEA:49288]
